# Lysine degradation - Flagellatimonas centrodinii
KEGG pathway fce00310
Organism: Flagellatimonas centrodinii (Prokaryotes > Bacteria > other Gammaproteobacteria > Flagellatimonas)
The steps and any description are KEGG's general ones. This genome's genes are matched to them by orthology.
Class: Metabolism > Amino acid metabolism

[Reactions]
5-Oxopentanoate <=> Glutarate. 5-Oxopentanoate + NAD+ + H2O <=> Glutarate + NADH + H+ (R02401, EC 1.2.1.20). Catalysed by succinate-semialdehyde dehydrogenase / glutarate-semialdehyde dehydrogenase: JN531_003520.
Crotonoyl-CoA => (S)-3-Hydroxybutanoyl-CoA. (S)-3-Hydroxybutanoyl-CoA <=> Crotonoyl-CoA + H2O (R03026, EC 4.2.1.17). Catalysed by 3-hydroxyacyl-CoA dehydrogenase / enoyl-CoA hydratase / 3-hydroxybutyryl-CoA epimerase: JN531_010865; 3-hydroxyacyl-CoA dehydrogenase / enoyl-CoA hydratase / 3-hydroxybutyryl-CoA epimerase / enoyl-CoA isomerase: fadB (JN531_013340).
(S)-3-Hydroxybutanoyl-CoA <=> Acetoacetyl-CoA. (S)-3-Hydroxybutanoyl-CoA + NAD+ <=> Acetoacetyl-CoA + NADH + H+ (R01975, EC 1.1.1.35). Catalysed by 3-hydroxyacyl-CoA dehydrogenase / enoyl-CoA hydratase / 3-hydroxybutyryl-CoA epimerase: JN531_010865; 3-hydroxyacyl-CoA dehydrogenase / enoyl-CoA hydratase / 3-hydroxybutyryl-CoA epimerase / enoyl-CoA isomerase: fadB.
Acetoacetyl-CoA => Acetyl-CoA. 2 Acetyl-CoA <=> CoA + Acetoacetyl-CoA (R00238, EC 2.3.1.9). Catalysed by acetyl-CoA C-acetyltransferase: JN531_000820, JN531_005380, JN531_005410, JN531_006675, JN531_009895, JN531_010870, JN531_013200.
[Dihydrolipoyllysine-residue succinyltransferase] S-glutaryldihydrolipoyllysine => Glutaryl-CoA. Glutaryl-CoA + Enzyme N6-(dihydrolipoyl)lysine <=> CoA + [Dihydrolipoyllysine-residue succinyltransferase] S-glutaryldihydrolipoyllysine (R02571, EC 2.3.1.61). Catalysed by 2-oxoglutarate dehydrogenase E2 component (dihydrolipoamide succinyltransferase): odhB (JN531_015465).
Enzyme N6-(dihydrolipoyl)lysine => Enzyme N6-(lipoyl)lysine. Enzyme N6-(dihydrolipoyl)lysine + NAD+ <=> Enzyme N6-(lipoyl)lysine + NADH + H+ (R07618, EC 1.8.1.4). Catalysed by dihydrolipoyl dehydrogenase: lpdA (JN531_015460).
4-Trimethylammoniobutanal => 4-Trimethylammoniobutanoate. 4-Trimethylammoniobutanal + NAD+ + H2O <=> 4-Trimethylammoniobutanoate + NADH + H+ (R03283, EC 1.2.1.3). Catalysed by aldehyde dehydrogenase (NAD+): JN531_004910, JN531_006230, JN531_007645, JN531_008650.
